Organism: Bisgaardia hudsonensis. Proteins placed by automatic annotation (unreviewed entries).

Sub-pathway: acetyl-CoA from acetate
Step 1 of 2: acetate kinase (EC 2.7.2.1). Genes: ackA (EV697_102134, A0A4R2N156)
  acetate + ATP = acetyl phosphate + ADP [RHEA:11352]
Step 2 of 2: phosphate acetyltransferase (EC 2.3.1.8). Genes: EV697_102133 (A0A4R2N150)
  acetyl-CoA + phosphate = acetyl phosphate + CoA [RHEA:19521]

Pathway: acetyl-CoA biosynthesis (metabolic intermediate biosynthesis) in Bisgaardia hudsonensis.
